One subsystem of Cryptococcus neoformans var. grubii H99 (sysyboom/iCNG99), a genome-scale metabolic model of Cryptococcus neoformans: 21 reactions and 24 genes.

- L-Serine + Glyoxylate <=> Hydroxypyruvate + Glycine in the peroxisome. L-Serine:glyoxylate aminotransferase (EC 2.6.1.45), encoded by CNAG_07808. homology;annotation
- 2-Phospho-D-glycerate <=> 3-Phospho-D-glycerate in the cytoplasm. D-phosphoglycerate 2,3-phosphomutase (EC 5.4.2.11, 5.4.2.12), encoded by CNAG_06900. homology;annotation
- ATP + Acetate <=> ADP + Acetyl phosphate in the cytoplasm. ATP:acetate phosphotransferase (EC 2.7.2.1, 2.7.2.15), encoded by CNAG_06432. homology;annotation;merlin
- S-(Hydroxymethyl)glutathione + NAD+ => S-Formylglutathione + NADH + H+ in the cytoplasm. S-(hydroxymethyl)glutathione dehydrogenase (EC 1.1.1.284), encoded by CNAG_06168. homology;annotation
- S-Formylglutathione + H2O => H+ + Glutathione + Formate in the cytoplasm. S-Formylglutathione hydrolase (EC 3.1.2.12), encoded by CNAG_06170. homology;annotation
- Oxygen + Methanol => Hydrogen peroxide + Formaldehyde in the cytoplasm. Methanol:oxygen oxidereductase (EC 1.1.3.13), encoded by CNAG_06081.
- Formaldehyde + D-Xylulose 5-phosphate => Glycerone + D-Glyceraldehyde 3-phosphate in the cytoplasm. D-Xylulose-5-phosphate:formaldehyde glycolaldehydetransferase (EC 2.2.1.3), encoded by CNAG_02552 or CNAG_07445 or CNAG_06172. homology;annotation
- D-Fructose 1,6-bisphosphate <=> Glycerone phosphate + D-Glyceraldehyde 3-phosphate in the cytoplasm. D-fructose-1,6-bisphosphate D-glyceraldehyde-3-phosphate-lyase (glycerone-phosphate-forming) (EC 4.1.2.13), encoded by CNAG_06770 or CNAG_01675. homology;annotation
- NAD+ + D-Glycerate <=> NADH + Hydroxypyruvate + H+ in the cytoplasm. D-Glycerate:NAD+ 2-oxidoreductase (EC 1.1.1.26, 1.1.1.29, 1.1.1.81), encoded by CNAG_05979 or CNAG_01794 or CNAG_01777 or CNAG_00836. homology;annotation
- NAD+ + D-Glycerate <=> NADH + Hydroxypyruvate + H+ in the mitochondria. D-Glycerate:NAD+ 2-oxidoreductase (EC 1.1.1.26, 1.1.1.29, 1.1.1.81), encoded by CNAG_05979 or CNAG_01794 or CNAG_01777 or CNAG_00836. homology;annotation
- O-Phospho-L-serine + 2-Oxoglutarate <=> L-Glutamate + 3-Phosphonooxypyruvate in the cytoplasm. 3-Phosphoserine:2-oxoglutarate aminotransferase (EC 2.6.1.52), encoded by CNAG_05398. homology;annotation
- NAD+ + (S)-Malate <=> Oxaloacetate + NADH + H+ in the cytoplasm. (S)-malate:NAD+ oxidoreductase (EC 1.1.1.37, 1.1.1.299), encoded by CNAG_03266 or CNAG_03225. homology;annotation
- NAD+ + (2R)-3-Sulfolactate <=> NADH + H+ + 3-Sulfopyruvate in the cytoplasm. (2R)-3-sulfolactate:NAD+ oxidoreductase (EC 1.1.1.37, 1.1.1.337), encoded by CNAG_03266 or CNAG_03225. homology;annotation
- NAD+ + (S)-Malate <=> Oxaloacetate + NADH + H+ in the mitochondria. (S)-malate:NAD+ oxidoreductase (EC 1.1.1.37, 1.1.1.299), encoded by CNAG_03266 or CNAG_03225. homology;annotation
- NAD+ + (2R)-3-Sulfolactate <=> NADH + H+ + 3-Sulfopyruvate in the mitochondria. (2R)-3-sulfolactate:NAD+ oxidoreductase (EC 1.1.1.37, 1.1.1.337), encoded by CNAG_03266 or CNAG_03225. homology;annotation
- 2-Phospho-D-glycerate <=> Phosphoenolpyruvate + H2O in the cytoplasm. 2-phospho-D-glycerate hydro-lyase (phosphoenolpyruvate-forming) (EC 4.2.1.11), encoded by CNAG_03072 or CNAG_06868. homology;annotation
- NAD+ + 3-Phospho-D-glycerate <=> NADH + H+ + 3-Phosphonooxypyruvate in the mitochondria. 3-Phospho-D-glycerate:NAD+ 2-oxidoreductase (EC 1.1.1.95), encoded by CNAG_00774. homology;annotation
- D-Fructose 6-phosphate + ATP => H+ + D-Fructose 1,6-bisphosphate + ADP in the cytoplasm. ATP:D-fructose-6-phosphate 1-phosphotransferase (EC 2.7.1.11), encoded by CNAG_04676. homology;annotation
- H2O + D-Fructose 1,6-bisphosphate => Orthophosphate + D-Fructose 6-phosphate in the cytoplasm. D-Fructose-1,6-bisphosphate 1-phosphohydrolase (EC 3.1.3.11), encoded by CNAG_00057. homology;annotation
- H2O + Glycine + 5,10-Methylenetetrahydrofolate <=> Tetrahydrofolate + L-Serine in the mitochondria. 5,10-Methylenetetrahydrofolate:glycine hydroxymethyltransferase (EC 2.1.2.1), encoded by CNAG_04601. homology;annotation
- L-Serine + 5,6,7,8-Tetrahydromethanopterin <=> H2O + H+ + Glycine + 5,10-Methylenetetrahydromethanopterin in the mitochondria. 5,10-methylenetetrahydromethanopterin:glycine hydroxymethyltransferase (EC 2.1.2.1), encoded by CNAG_04601. homology;annotation

Subsystem: Methane metabolism